Ubiquinone biosynthesis in Pseudomonas putida KT2440

Class: Cofactor biosynthesis. Proteins placed by automatic annotation (unreviewed entries).

Other members. Genes: ubiK (PP_5235, Q88CE6), ubiH (PP_5199, Q88CI2), visC (PP_5197, Q88CI4), ubiJ (PP_5012, Q88D16), ubiB (PP_5013, A0A140FWS4)
